Fluorobenzoate degradation - Janibacter limosus
KEGG pathway jli00364
Organism: Janibacter limosus (Prokaryotes > Bacteria > Actinomycetota > Janibacter)
Projected from a reference pathway through KEGG orthologs, so not all of it need apply to this organism.
Only part of this genome's gene assignments is listed here.
Class: Metabolism > Xenobiotics biodegradation and metabolism

## Reactions
  5-Fluoromuconolactone => 2-Maleylacetate. 5-Fluoromuconolactone + H2O <=> 2-Maleylacetate + Hydrofluoric acid (R08120, EC 3.1.1.45). Catalysed by carboxymethylenebutenolidase: EXU32_00470, EXU32_04960.
  4-Fluoromuconolactone => 2-Maleylacetate. 4-Fluoromuconolactone + H2O <=> 2-Maleylacetate + Hydrofluoric acid (R08121, EC 3.1.1.45). Catalysed by carboxymethylenebutenolidase: EXU32_00470, EXU32_04960.
